Chromatin organisation > post-translational histone modification > histone lysine methylation > class-I histone methyltransferase activities > PRC2 histone methylation complex > VRN/FIS/EMF core subcomplexes
Vanilla planifolia, MapMan bin assignment (PLAZA 5.0)

Identifier: 12.3.3.2.1.1
Parent bin: Chromatin organisation > post-translational histone modification > histone lysine methylation > class-I histone methyltransferase activities > PRC2 histone methylation complex
Child terms with annotated genes: Chromatin organisation > post-translational histone modification > histone lysine methylation > class-I histone methyltransferase activities > PRC2 histone methylation complex > VRN/FIS/EMF core subcomplexes > component FIE (1); Chromatin organisation > post-translational histone modification > histone lysine methylation > class-I histone methyltransferase activities > PRC2 histone methylation complex > VRN/FIS/EMF core subcomplexes > component EMF2/VRN2/FIS2 (1); Chromatin organisation > post-translational histone modification > histone lysine methylation > class-I histone methyltransferase activities > PRC2 histone methylation complex > VRN/FIS/EMF core subcomplexes > catalytic component CLF/SWN/MEA (2)

Chromatin organisation > post-translational histone modification > histone lysine methylation > class-I histone methyltransferase activities > PRC2 histone methylation complex > VRN/FIS/EMF core subcomplexes > component FIE (1):
- HPP92_002196

Chromatin organisation > post-translational histone modification > histone lysine methylation > class-I histone methyltransferase activities > PRC2 histone methylation complex > VRN/FIS/EMF core subcomplexes > component EMF2/VRN2/FIS2 (1):
- HPP92_008895

Chromatin organisation > post-translational histone modification > histone lysine methylation > class-I histone methyltransferase activities > PRC2 histone methylation complex > VRN/FIS/EMF core subcomplexes > catalytic component CLF/SWN/MEA (2):
- HPP92_010366
- HPP92_013523
